One subsystem of EMBL GEMs Treponema saccharophilum DSM 2985, a genome-scale metabolic model of Treponema saccharophilum DSM 2985: 18 reactions and 1 gene.
The model file names no subsystems; reactions are grouped by the subsystem or pathway that their identifiers have in BiGG, VMH, KEGG or MetaCyc, so a group may be only a fragment of its pathway.

1. 3-deoxy -D-manno-octulosonic -acid 8-phosphate synthase, EC 2.5.1.55
   D-Arabinose 5-phosphate + H2O + Phosphoenolpyruvate → 3-Deoxy-D-manno-octulosonate 8-phosphate + Phosphate  (cytosol)

2. 3-deoxy-manno-octulosonate-8-phosphatase, EC 3.1.3.45
   H2O + 3-Deoxy-D-manno-octulosonate 8-phosphate → 3-Deoxy-D-manno-2-octulosonate + Phosphate  (cytosol)

3. Galactosyltransferase LPS O antigen biosynthesis
   Undecaprenyl phosphate + UDPgalactose → UMP + Undecaprenyl-diphosphate-galactose  (cytosol)

4. Rhamnosyl transferase LPS O antigen biosynthesis
   DTDP-L-rhamnose + Undecaprenyl-diphosphate-galactose → DTDP + H+ + Undecaprenyl-diphosphate-galactose-rhamnose  (cytosol)

5. Mannosyl transferase LPS O antigen biosynthesis
   GDP-D-mannose + Undecaprenyl-diphosphate-galactose-rhamnose → GDP + H+ + Undecaprenyl-diphosphate-galactose-rhamnose-mannose  (cytosol)

6. Abequosyl transferase LPS O antigen biosynthesis
   Undecaprenyl-diphosphate-galactose-rhamnose-mannose + CDP-abequose → CDP + H+ + Undecaprenyl diphosphate galactose-rhamnose-mannose-abequose  (cytosol)

7. UDP-N-acetylglucosamine acyltransferase, EC 2.3.1.129
   (R)-3-Hydroxytetradecanoyl-[acyl-carrier protein] + UDP-N-acetyl-D-glucosamine ⇌ Acyl carrier protein + UDP-3-O-(3-hydroxytetradecanoyl)-N-acetylglucosamine  (cytosol)

8. UDP-3-O-acetylglucosamine deacetylase, EC 3.5.1.108
   H2O + UDP-3-O-(3-hydroxytetradecanoyl)-N-acetylglucosamine → Acetate + UDP-3-O-(3-hydroxytetradecanoyl)-D-glucosamine  (cytosol)

9. UDP-3-O-(3-hydroxymyristoyl)glucosamine acyltransferase, EC 2.3.1.191
   (R)-3-Hydroxytetradecanoyl-[acyl-carrier protein] + UDP-3-O-(3-hydroxytetradecanoyl)-D-glucosamine → Acyl carrier protein + H+ + UDP-2,3-bis(3-hydroxytetradecanoyl)glucosamine  (cytosol)

10. Lipid A disaccaride synthase, EC 2.4.1.182
   2,3-Bis(3-hydroxytetradecanoyl)-beta-D-glucosaminyl 1-phosphate + UDP-2,3-bis(3-hydroxytetradecanoyl)glucosamine → H+ + Lipid A Disaccharide + UDP  (cytosol)

11. Tetraacyldisaccharide 4'kinase, EC 2.7.1.130
   ATP + Lipid A Disaccharide → ADP + H+ + 2,3,2'3'-Tetrakis(beta-hydroxymyristoyl)-D-glucosaminyl-1,6-beta-D-glucosamine 1,4'-bisphosphate  (cytosol)

12. 3-deoxy-D-manno-octulosonic acid transferase, EC 2.4.99.12
   CMP-3-deoxy-D-manno-octulosonate + 2,3,2'3'-Tetrakis(beta-hydroxymyristoyl)-D-glucosaminyl-1,6-beta-D-glucosamine 1,4'-bisphosphate → CMP + H+ + KDO-lipid IV(A)  (cytosol)

13. 3-deoxy-D-manno-octulosonic acid transferase, EC 2.4.99.13
   CMP-3-deoxy-D-manno-octulosonate + KDO-lipid IV(A) → CMP + H+ + KDO(2)-lipid IV(A)  (cytosol)

14. Endotoxin Synthesis (palmitoleoyl ACP)
   Cis-hexadec-9-enoyl-[acyl-carrier protein] (n-C16:1) + KDO(2)-lipid IV(A) → Acyl carrier protein + KDO(2)-lipid IV(A) with palmitoleoyl  (cytosol)

15. Endotoxin Synthesis (myristoyl transferase)
   KDO(2)-lipid IV(A) with palmitoleoyl + Myristoyl-ACP (n-C14:0ACP) → Acyl carrier protein + Cold adapted KDO(2)-lipid (A)  (cytosol)

16. Lipid (cold) A transport via ABC system (periplasm)
   ATP [cytosol] + H2O [cytosol] + Cold adapted KDO(2)-lipid (A) [cytosol] → ADP [cytosol] + H+ [cytosol] + Phosphate [cytosol] + Cold adapted KDO(2)-lipid (A) [periplasm]
   Genes: WP_002706066.1

17. Cold lipid A transport via vector (periplasm to extracellular)
   Cold adapted KDO(2)-lipid (A) [periplasm] → Cold adapted KDO(2)-lipid (A) [extracellular space]

18. UDP-sugar hydrolase, EC 3.6.1.54
   H2O + UDP-2,3-bis(3-hydroxytetradecanoyl)glucosamine → 2 H+ + 2,3-Bis(3-hydroxytetradecanoyl)-beta-D-glucosaminyl 1-phosphate + UMP  (cytosol)

Subsystem: Lipopolysaccharide Biosynthesis / Recycling